Pathway: Glycerolipid metabolism - Halothece sp. PCC 7418
KEGG pathway hao00561
Organism: Halothece sp. PCC 7418 (Prokaryotes > Bacteria > Cyanobacteriota > Halothece)
Genes are placed on KEGG's reference pathway by orthology. The organism may not use every step.
Class: Metabolism > Lipid metabolism

[Reactions]
1-Acyl-sn-glycerol 3-phosphate => Phosphatidate. Phosphatidate + CoA <=> 1-Acyl-sn-glycerol 3-phosphate + Acyl-CoA (R02241, EC 2.3.1.51). Catalysed by 1-acyl-sn-glycerol-3-phosphate acyltransferase: PCC7418_2163, PCC7418_0762.
UDP-glucose => UDP-6-sulfoquinovose. UDP-glucose + Sulfite <=> UDP-6-sulfoquinovose + H2O (R05775, EC 3.13.1.1). Catalysed by UDP-sulfoquinovose synthase: PCC7418_0254.
Glycerol => sn-Glycerol 3-phosphate. ATP + Glycerol <=> ADP + sn-Glycerol 3-phosphate (R00847, EC 2.7.1.30). Catalysed by glycerol kinase: PCC7418_1471.
Acyl phosphate + sn-Glycerol 3-phosphate => 1-Acyl-sn-glycerol 3-phosphate. Acyl phosphate + sn-Glycerol 3-phosphate <=> 1-Acyl-sn-glycerol 3-phosphate + Orthophosphate (R12241, EC 2.3.1.275). Catalysed by acyl phosphate:glycerol-3-phosphate acyltransferase: PCC7418_1481.
1,2-Diacyl-sn-glycerol => Phosphatidate. ATP + 1,2-Diacyl-sn-glycerol <=> ADP + Phosphatidate (R02240, EC 2.7.1.107). Catalysed by diacylglycerol kinase (ATP): PCC7418_2827.
1,2-Diacyl-sn-glycerol => 3-D-Glucosyl-1,2-diacylglycerol. UDP-glucose + 1,2-Diacyl-sn-glycerol <=> UDP + 3-D-Glucosyl-1,2-diacylglycerol (R02689, EC 2.4.1.336). Catalysed by 1,2-diacylglycerol 3-beta-glucosyltransferase: PCC7418_2129.
3-D-Glucosyl-1,2-diacylglycerol <=> 1,2-Diacyl-3-beta-D-galactosyl-sn-glycerol (R11080, EC 5.1.3.34). Catalysed by monoglucosyldiacylglycerol epimerase: PCC7418_2130.
D-Glyceraldehyde <=> D-Glycerate. D-Glyceraldehyde + NAD+ + H2O <=> D-Glycerate + NADH + H+ (R01752, EC 1.2.1.3). Catalysed by aldehyde dehydrogenase (NAD+): PCC7418_2179.
D-Glycerate => 3-Phospho-D-glycerate. ATP + D-Glycerate <=> ADP + 3-Phospho-D-glycerate (R01514, EC 2.7.1.31). Catalysed by D-glycerate 3-kinase: PCC7418_1084.
Acyl-[acyl-carrier protein] => Acyl phosphate. Acyl-[acyl-carrier protein] + Orthophosphate <=> Acyl phosphate + Acyl-carrier protein (R12240, EC 2.3.1.274). Catalysed by phosphate acyltransferase: PCC7418_3418.
